L-proline biosynthesis in Tropicimonas isoalkanivorans

Class: Amino-acid biosynthesis. Proteins placed by automatic annotation (unreviewed entries).

Sub-pathway: L-glutamate 5-semialdehyde from L-glutamate
Step 1 of 2: glutamate 5-kinase (EC 2.7.2.11). Genes: proB (SAMN04488094_10193, A0A1I1DBR4)
  L-glutamate + ATP = L-glutamyl 5-phosphate + ADP [RHEA:14877]
Step 2 of 2: glutamate-5-semialdehyde dehydrogenase (EC 1.2.1.41). Genes: proA (SAMN04488094_10192, A0A1I1DFC3)
  L-glutamate 5-semialdehyde + phosphate + NADP(+) = L-glutamyl 5-phosphate + NADPH + H(+) [RHEA:19541]

Sub-pathway: L-proline from L-glutamate 5-semialdehyde
Step 1 of 1: pyrroline-5-carboxylate reductase (EC 1.5.1.2). Genes: proC (SAMN04488094_11950, A0A1I1QBC0)
  L-proline + NAD(+) = (S)-1-pyrroline-5-carboxylate + NADH + 2 H(+) [RHEA:14105]
  L-proline + NADP(+) = (S)-1-pyrroline-5-carboxylate + NADPH + 2 H(+) [RHEA:14109]
